# Photosynthesis > calvin cycle

Organism: Zea mays
Source: MapMan bin assignment (MapMan store resource 537)

Photosynthesis > calvin cycle > ribulose-1,5-bisphosphat carboxylase/oxygenase (RuBisCo) activity (33):
- grmzm5g815453
- LOC100191248 (uncharacterized LOC100191248)
- LOC100193468 (uncharacterized LOC100193468)
- LOC100272441 (Rubisco methyltransferase family protein)
- LOC100272838 (Rubisco accumulation factor 1, chloroplastic)
- LOC100273606 (CHL-CPN10)
- LOC100274536 (uncharacterized LOC100274536)
- LOC100275464 (uncharacterized LOC100275464)
- LOC100277322 (rubisco accumulation factor2)
- LOC100277775 (Chaperonin-like RbcX protein)
- LOC100277780 (uncharacterized LOC100277780)
- LOC100279574 (ribulose bisphosphate carboxylase small subunit 2)
- LOC100280498 (ruBisCO large subunit-binding protein subunit beta)
- LOC100281701 (RuBisCO large subunit-binding protein subunit alpha)
- LOC100381273 (chloroplast chaperonin 10)
- LOC100382265 (RUBISCO activase1)
- LOC100382373 ([Fructose-bisphosphate aldolase]-lysine N-methyltransferase chloroplastic)
- LOC100383971 (chaperonin10)
- LOC103629384 (ruBisCO large subunit-binding protein subunit beta, chloroplastic)
- LOC103630297 (ruBisCO large subunit-binding protein subunit alpha, chloroplastic)
- LOC103633537 (ruBisCO large subunit-binding protein subunit beta, chloroplastic)
- LOC103638582 (pentatricopeptide repeat-containing protein MRL1, chloroplastic)
- LOC103645976 (10 kDa chaperonin 1, chloroplastic)
- LOC103647460 (uncharacterized LOC103647460)
- LOC541712 (RUBISCO activase 1)
- LOC542185 (RuBisCO large subunit-binding protein subunit beta, chloroplastic)
- LOC542212 (ribulose bisphosphate carboxylase small subunit 1)
- LOC732793 (bundle sheath defective 2)
- rbcL (ribulose-1,5-bisphosphate carboxylase/oxygenase large subunit)
- Zm00001d000279
- Zm00001d005373
- Zm00001d030963
- Zm00001d051669

Photosynthesis > calvin cycle > phosphopentose epimerase (1):
- LOC100274365 (Ribulose-phosphate 3-epimerase)

Photosynthesis > calvin cycle > phosphoribulokinase (PRK) (3):
LOC100279820, LOC100281866, LOC100282845

Photosynthesis > calvin cycle > NADPH-dependent malate dehydrogenase (NADP-MDH) (1):
LOC542374

Photosynthesis > calvin cycle > phosphoglycerate kinase (1):
- LOC100281237 (phosphoglycerate kinase)

Photosynthesis > calvin cycle > glyceraldehyde 3-phosphate dehydrogenase (GAPDH) activity (7):
- LOC100281649 (uncharacterized LOC100281649)
- LOC103634557 (calvin cycle protein CP12-1, chloroplastic)
- LOC103641723 (glyceraldehyde-3-phosphate dehydrogenase A, chloroplastic)
- LOC103642790 (glyceraldehyde-3-phosphate dehydrogenase A, chloroplastic)
- LOC109943118 (glyceraldehyde-3-phosphate dehydrogenase A, chloroplastic)
- LOC542290 (glyceraldehyde phosphate dehydrogenase B1)
- LOC542368 (glyceraldehyde-3-phosphate dehydrogenase 1)

Photosynthesis > calvin cycle > triosephosphate isomerase (2):
- LOC100193000 (uncharacterized LOC100193000)
- LOC100191222 (Triosephosphate isomerase)

Photosynthesis > calvin cycle > fructose 1,6-bisphosphate aldolase (3):
- LOC100272845 (uncharacterized LOC100272845)
- LOC100273196 (uncharacterized LOC100273196)
- LOC100286050 (fructose-bisphosphate aldolase)

Photosynthesis > calvin cycle > fructose-1,6-bisphosphatase (1):
- LOC100216767 (Fructose-1,6-bisphosphatase)

Photosynthesis > calvin cycle > transketolase (2):
- LOC100279513 (uncharacterized LOC100279513)
- LOC103646666 (transketolase, chloroplastic-like)

Photosynthesis > calvin cycle > sedoheptulose-1,7-bisphosphatase (1):
- shbp1 (sedoheptulose bisphosphatase 1)

Photosynthesis > calvin cycle > ribose 5-phosphate isomerase (1):
LOC100284771

Identifier: 1.2
Parent bin: Photosynthesis
Child terms with annotated genes: Photosynthesis > calvin cycle > ribulose-1,5-bisphosphat carboxylase/oxygenase (RuBisCo) activity (33); Photosynthesis > calvin cycle > phosphopentose epimerase (1); Photosynthesis > calvin cycle > phosphoribulokinase (PRK) (3); Photosynthesis > calvin cycle > NADPH-dependent malate dehydrogenase (NADP-MDH) (1); Photosynthesis > calvin cycle > phosphoglycerate kinase (1); Photosynthesis > calvin cycle > glyceraldehyde 3-phosphate dehydrogenase (GAPDH) activity (7); Photosynthesis > calvin cycle > triosephosphate isomerase (2); Photosynthesis > calvin cycle > fructose 1,6-bisphosphate aldolase (3); Photosynthesis > calvin cycle > fructose-1,6-bisphosphatase (1); Photosynthesis > calvin cycle > transketolase (2); Photosynthesis > calvin cycle > sedoheptulose-1,7-bisphosphatase (1); Photosynthesis > calvin cycle > ribose 5-phosphate isomerase (1)
